Pathway: Homologous recombination - Flavobacterium capsici
KEGG pathway fcj03440
Organism: Flavobacterium capsici (Prokaryotes > Bacteria > Bacteroidota > Flavobacterium)
Projected from a reference pathway through KEGG orthologs, so not all of it need apply to this organism.
Only part of this genome's gene assignments is listed here.
Class: Genetic Information Processing > Replication and repair

[Genes]
RN605_07625: polyribonucleotide nucleotidyltransferase [K00962; EC 2.7.7.8]
ruvC (RN605_11585): (GenBank) crossover junction endodeoxyribonuclease RuvC [K01159; EC 3.1.21.10]
dnaB (RN605_01075): (GenBank) replicative DNA helicase [K02314; EC 5.6.2.3]
dnaG (RN605_07770): (GenBank) DNA primase [K02316; EC 2.7.7.101]
polA (RN605_08650): (GenBank) DNA polymerase I [K02335; EC 2.7.7.7]
dnaE (RN605_11525): (GenBank) DNA polymerase III subunit alpha [K02337; EC 2.7.7.7]
dnaN (RN605_00325): (GenBank) DNA polymerase III subunit beta [K02338; EC 2.7.7.7]
holA (RN605_03750): (GenBank) DNA polymerase III subunit delta [K02340; EC 2.7.7.7]
RN605_10045: DNA polymerase III subunit delta' [K02341; EC 2.7.7.7]
RN605_02295: 3'-5' exonuclease [K02342; EC 2.7.7.7]
RN605_03065: exonuclease domain-containing protein [K02342; EC 2.7.7.7]
RN605_06360: 3'-5' exonuclease [K02342; EC 2.7.7.7]
dnaX (RN605_03640): (GenBank) DNA polymerase III subunit gamma\/tau [K02343; EC 2.7.7.7]
ssb (RN605_08870): single-strand DNA-binding protein [K03111]
ssb (RN605_10695): single-strand DNA-binding protein [K03111]
ruvB (RN605_08555): (GenBank) Holliday junction branch migration DNA helicase RuvB [K03551; EC 5.6.2.4]
recA (RN605_10465): recombination protein RecA [K03553]
recO (RN605_09385): DNA repair protein RecO (recombination protein O) [K03584]
recN (RN605_03125): DNA repair protein RecN (Recombination protein N) [K03631]
RN605_06795: ATP-dependent DNA helicase RecQ [K03654; EC 5.6.2.4]
recQ (RN605_13430): (GenBank) DNA helicase RecQ [K03654; EC 5.6.2.4]
recG (RN605_04865): (GenBank) ATP-dependent DNA helicase RecG [K03655; EC 5.6.2.4]
RN605_03775: 3'-5' exonuclease [K03657; EC 5.6.2.4]
priA (RN605_03210): (GenBank) primosomal protein N' [K04066; EC 5.6.2.4]
recJ (RN605_09030): single-stranded-DNA-specific exonuclease [K07462; EC 3.1.-.-]
